Organism: Brassica oleracea
Source: MapMan bin assignment (PLAZA 5.0)

Threonine reactive imine intermediate deaminase (3):
BolC1t04330H, BolC1t04332H, BolC5t33114H

Methionine gamma-lyase (1):
BolC9t54645H

Acetolactate synthase complex (6):
BolC1t03114H, BolC2t06747H, BolC3t14478H, BolC4t23345H, BolC4t27619H, BolC7t44058H

Reductoisomerase (3):
BolC4t24956H BolC6t37717H BolC8t50992H

Dehydratase (2):
BolC1t03890H, BolC7t41694H

Aminotransferase (15):
BolC5t29575H, BolC6t35625H, BolC2t08304H, BolC3t21260H, BolC3t17351H, BolC8t50083H, BolC8t48968H, BolC4t23087H, BolC5t33230H, BolC8t52449H, BolC8t48969H, BolC1t03003H, BolC3t17345H, BolC3t21259H, BolC5t29574H

MapMan bin: Amino acid metabolism > biosynthesis > aspartate family > aspartate-derived amino acids > isoleucine
Identifier: 4.1.2.2.8
Parent bin: Amino acid metabolism > biosynthesis > aspartate family > aspartate-derived amino acids
Child terms with annotated genes: Amino acid metabolism > biosynthesis > aspartate family > aspartate-derived amino acids > isoleucine > threonine reactive imine intermediate deaminase (RidA) (3); Amino acid metabolism > biosynthesis > aspartate family > aspartate-derived amino acids > isoleucine > methionine gamma-lyase (1); Amino acid metabolism > biosynthesis > aspartate family > aspartate-derived amino acids > isoleucine > acetolactate synthase complex (6); Amino acid metabolism > biosynthesis > aspartate family > aspartate-derived amino acids > isoleucine > ketol-acid reductoisomerase (3); Amino acid metabolism > biosynthesis > aspartate family > aspartate-derived amino acids > isoleucine > dihydroxy-acid dehydratase (2); Amino acid metabolism > biosynthesis > aspartate family > aspartate-derived amino acids > isoleucine > valine/leucine/isoleucine aminotransferase (15)
